AGORA2 Cutibacterium acnes PA 30 2 L1: genome-scale metabolic model of Cutibacterium acnes PA 30 2 L1 (version 2.01)
AGORA2 reconstructs the metabolism of human-associated microbes: drafts from KBase/ModelSEED refined with the DEMETER pipeline (Heinken et al. 2023, PMID 36658342).

The model has 1147 reactions, 1026 metabolites and 718 genes. Metabolites by compartment: cytosol 898, extracellular space 128.

Subsystems (reactions, genes):
- Exchange/demand reaction: 143, 106
- Transport, extracellular: 130, 100
- Glycerophospholipid metabolism: 130, 25
- Fatty acid synthesis: 110, 9
- Nucleotide interconversion: 53, 22
- Cell wall biosynthesis: 34, 15
- Glycolysis/gluconeogenesis: 27, 28
- Valine, leucine, and isoleucine metabolism: 26, 17
- Vitamin B12 metabolism: 26, 14
- Folate metabolism: 23, 13
- Pentose phosphate pathway: 21, 19
- Ubiquinone and other terpenoid-quinone biosynthesis: 20, 6
- Citric acid cycle: 20, 16
- Arginine and proline metabolism: 18, 18
- Peptide metabolism: 18, 4
- Reactions with no subsystem: 17, 45
- Pyruvate metabolism: 16, 15
- Glycine, serine, alanine, and threonine metabolism: 15, 17
- Histidine metabolism: 15, 16
- Terpenoid backbone biosynthesis: 15, 7
- Starch and sucrose metabolism: 14, 9
- Aminosugar metabolism: 13, 14
- NAD metabolism: 13, 12
- Vitamin B2 metabolism: 12, 9
- Purine synthesis: 11, 11
- Lipopolysaccharide biosynthesis: 11, 1
- Phenylalanine metabolism: 11, 10
- Pyrimidine catabolism: 11, 7
- Purine catabolism: 10, 9
- Thiamine metabolism: 10, 9
- Heme synthesis: 10, 11
- Methionine and cysteine metabolism: 9, 10
- Pyrimidine synthesis: 9, 13
- CoA synthesis: 8, 7
- Alanine and aspartate metabolism: 8, 9
- Lysine metabolism: 8, 4
- Glutamate metabolism: 8, 9
- Inositol phosphate metabolism: 7, 7
- Propanoate metabolism: 7, 7
- Fructose and mannose metabolism: 7, 9
- Urea cycle: 6, 3
- Pentose and glucuronate interconversions: 6, 6
- Vitamin B6 metabolism: 5, 6
- Biotin metabolism: 5, 5
- Galactose metabolism: 5, 5
- Tryptophan metabolism: 5, 4
- Unassigned: 5, 28
- Nucleotide salvage pathway: 4, 5
- Glutathione metabolism: 4, 4
- Cholesterol metabolism: 3, 2
- Glyoxylate and dicarboxylate metabolism: 3, 1
- Tyrosine metabolism: 3, 6
- Butanoate metabolism: 2, 1
- Fatty acid oxidation: 2, 3
- tRNA Charging: 2, 2
- Others: 2, 11
- ROS detoxification: 2, 3
- Plant polysaccharide degradation: 1, 1
- Nucleotide sugar metabolism: 1, 1
- Tetrahydrobiopterin metabolism: 1, 1
- Miscellaneous: 1, 0
- Squalene and cholesterol synthesis: 1, 1
- Nitrogen metabolism: 1, 1
- Oxidative phosphorylation: 1, 1
- Sulfur metabolism: 1, 1
- Bile acid synthesis: 1, 0